Organism: Pseudoramibacter alactolyticus ATCC 23263. Proteins placed by automatic annotation (unreviewed entries).

Sub-pathway: L-glutamate 5-semialdehyde from L-glutamate
Step 1 of 2: glutamate 5-kinase (EC 2.7.2.11). Genes: proB (HMP0721_0822, E6MFR1)
  L-glutamate + ATP = L-glutamyl 5-phosphate + ADP [RHEA:14877]
Step 2 of 2: glutamate-5-semialdehyde dehydrogenase (EC 1.2.1.41). Genes: proA (HMP0721_0455, E6MEM2)
  L-glutamate 5-semialdehyde + phosphate + NADP(+) = L-glutamyl 5-phosphate + NADPH + H(+) [RHEA:19541]

Sub-pathway: L-proline from L-glutamate 5-semialdehyde
Step 1 of 1: pyrroline-5-carboxylate reductase (EC 1.5.1.2). Genes: proC (HMP0721_0594, E6MF11)
  L-proline + NAD(+) = (S)-1-pyrroline-5-carboxylate + NADH + 2 H(+) [RHEA:14105]
  L-proline + NADP(+) = (S)-1-pyrroline-5-carboxylate + NADPH + 2 H(+) [RHEA:14109]

Pathway: L-proline biosynthesis (amino-acid biosynthesis) in Pseudoramibacter alactolyticus ATCC 23263.
